Organism: Lacimicrobium alkaliphilum. Proteins placed by automatic annotation (unreviewed entries).

Member: apolipoprotein N-acyltransferase (EC 2.3.1.269). Genes: lnt (AT746_07400, A0A0U3B9X6)
  N-terminal S-1,2-diacyl-sn-glyceryl-L-cysteinyl-[lipoprotein] + a glycerophospholipid = N-acyl-S-1,2-diacyl-sn-glyceryl-L-cysteinyl-[lipoprotein] + a 2-acyl-sn-glycero-3-phospholipid + H(+) [RHEA:48228]

Pathway: lipoprotein biosynthesis (N-acyl transfer) (protein modification) in Lacimicrobium alkaliphilum.
